# RNA biosynthesis > transcriptional regulation > AHL transcription factor superfamily > clade-B transcription factor (AHL)

Organism: Triticum dicoccoides
Source: MapMan bin assignment (PLAZA 5.0)

Genes assigned to this bin (23):
- LOC119331937 (AT-hook motif nuclear-localized protein 10-like)
- LOC119308283 (AT-hook motif nuclear-localized protein 7-like)
- LOC119365263 (AT-hook motif nuclear-localized protein 1-like)
- TRIDC1BG034370
- LOC119365575 (AT-hook motif nuclear-localized protein 10-like)
- TRIDC7BG005240
- LOC119325002 (AT-hook motif nuclear-localized protein 9-like)
- TRIDC7AG043940
- TRIDC1AG028970
- LOC119300833 (AT-hook motif nuclear-localized protein 7-like)
- TRIDC2AG079330
- TRIDC5BG022740
- LOC119341475 (AT-hook motif nuclear-localized protein 10-like)
- LOC119341820 (AT-hook motif nuclear-localized protein 10-like)
- TRIDC2AG059250
- LOC119310848 (AT-hook motif nuclear-localized protein 10-like)
- TRIDC7AG078260
- TRIDC7AG015940
- LOC119302051 (AT-hook motif nuclear-localized protein 10-like)
- LOC119331401 (AT-hook motif nuclear-localized protein 4-like)
- TRIDC7BG035210
- TRIDC6BG015200
- LOC119318605 (AT-hook motif nuclear-localized protein 9-like)

Identifier: 15.5.8.2
Parent bin: RNA biosynthesis > transcriptional regulation > AHL transcription factor superfamily
